One subsystem of EMBL GEMs Enterococcus rivorum LMG 25899, a genome-scale metabolic model of Enterococcus rivorum LMG 25899: 3 reactions and 3 genes.
The model file names no subsystems; reactions are grouped by the subsystem or pathway that their identifiers have in BiGG, VMH, KEGG or MetaCyc, so a group may be only a fragment of its pathway.

1. Butyrate kinase, EC 2.7.2.7
   ATP + Butyrate (n-C4:0) -> ADP + Butanoyl phosphate  (cytosol)
   Genes: WP_069697033.1

2. Phosphate butyryltransferase, EC 2.3.1.19
   Butanoyl-CoA + Phosphate <-> CoA + Butanoyl phosphate  (cytosol)
   Genes: WP_069699227.1 or WP_084386977.1

3. HCO3 equilibration reaction, EC 4.2.1.1
   CO2 + H2O <-> H+ + Bicarbonate  (cytosol)
   Genes: none (spontaneous)

Subsystem: Butanoate metabolism